D-glucarate degradation in Streptomyces fulvorobeus

Class: Carbohydrate acid metabolism. Proteins placed by automatic annotation (unreviewed entries).

Sub-pathway: 2,5-dioxopentanoate from D-glucarate
Step 2 of 2: 5-dehydro-4-deoxyglucarate dehydratase (EC 4.2.1.41). Genes: Sfulv_12130 (A0A7J0C1M6)
  5-dehydro-4-deoxy-D-glucarate + H(+) = 2,5-dioxopentanoate + CO2 + H2O [RHEA:24608]
